EMBL GEMs Lactobacillus thailandensis DSM 22698 JCM 13996: Galactose metabolism
Organism: Lactobacillus thailandensis DSM 22698 JCM 13996
3 reactions and 4 genes.
The model file names no subsystems; reactions are grouped by the subsystem or pathway that their identifiers have in BiGG, VMH, KEGG or MetaCyc, so a group may be only a fragment of its pathway.

reaction | equation | compartment | EC | gene rule | PMID
6PGALSZ: 6-phospho-beta-galactosidase | H2O + Lactose-6-phosphate => D-Glucose + D-Galactose 6-phosphate | cytosol | - | WP_054750262.1 | -
GAL6PI: Galactose-6-phosphate isomerase | D-Galactose 6-phosphate <=> D-Tagatose 6-phosphate | cytosol | - | WP_054750421.1 and WP_054750423.1 | -
GALT: Galactose 1 phosphate uridylyltransferase | Alpha-D-Galactose 1-phosphate + H+ + UTP <=> Diphosphate + UDPgalactose | cytosol | 2.7.7.64 | WP_054750767.1 | -